Glutamine biosynthesis in Porticoccaceae bacterium LTM1

Genome GCA_030252795.1 (Gammaproteobacteria); 3 of 6 orthologous groups present.

- GlnA, Glutamine synthetase (COG0174; EC 6.3.1.2): QP938_11440 (WIO73900.1, 467 aa)
- GltB2, Glutamate synthase domain 2 (COG0069; EC 1.4.1.13): QP938_01570 (WIO74614.1, 503 aa)
- GltD, NADPH-dependent glutamate synthase small chain (COG0493; EC 1.4.1.13): QP938_03325 (WIO74948.1, 596 aa)
Not found in this genome: GdhA (COG0334), GltB1 (COG0067), GltB3 (COG0070)
